L-leucine biosynthesis in Peptostreptococcus porci

Class: Amino-acid biosynthesis. Proteins placed by automatic annotation (unreviewed entries).

Sub-pathway: L-leucine from 3-methyl-2-oxobutanoate
Step 1 of 4: 2-isopropylmalate synthase (EC 2.3.3.13). Genes: leuA (FYJ71_00445, A0A6N7WZQ2)
  3-methyl-2-oxobutanoate + acetyl-CoA + H2O = (2S)-2-isopropylmalate + CoA + H(+) [RHEA:21524]
Step 2 of 4: 3-isopropylmalate dehydratase (EC 4.2.1.33). Genes: leuD (FYJ71_00430, A0A6N7WXD2), leuC (FYJ71_00435, A0A6N7XE04)
  (2R,3S)-3-isopropylmalate = (2S)-2-isopropylmalate [RHEA:32287]
Step 3 of 4: 3-isopropylmalate dehydrogenase (EC 1.1.1.85). Genes: leuB (FYJ71_00440, A0A6N7WXQ0)
  (2R,3S)-3-isopropylmalate + NAD(+) = 4-methyl-2-oxopentanoate + CO2 + NADH [RHEA:32271]
